Glyoxylate and dicarboxylate metabolism in Janthinobacterium sp. B9-8
Subsystem of KBase model GCF_000969645.2, a genome-scale metabolic model of Janthinobacterium sp. B9-8. It holds 7 reactions and 9 genes.
The model file names no subsystems; reactions are grouped by the subsystem or pathway that their identifiers have in BiGG, VMH, KEGG or MetaCyc, so a group may be only a fragment of its pathway.

1. isocitrate glyoxylate-lyase (succinate-forming), EC 4.1.3.1
   Isocitrate ⇌ Succinate + Glyoxalate  (cytosol)
   Genes: VN23_RS20145
   KEGG R00479

2. aldehyde dehydrogenase (glyoxylate, NAD)
   H2O + NAD + Glyoxalate ⇌ NADH + 2 H+ + Oxalate  (cytosol)
   Genes: VN23_RS14025 and VN23_RS00230

3. 4-hydroxy-2-oxoglutarate glyoxylate-lyase (pyruvate-forming), EC 4.1.3.16, 4.1.3.42
   4-Hydroxy-2-oxoglutarate ⇌ Pyruvate + Glyoxalate  (cytosol)
   Genes: VN23_RS00860
   KEGG R00470

4. (R)-3-Hydroxybutanoyl-CoA:NADP+ oxidoreductase, EC 1.1.1.36
   NADP + (R)-3-Hydroxybutanoyl-CoA ⇌ NADPH + H+ + Acetoacetyl-CoA  (cytosol)
   Genes: VN23_RS06665
   KEGG R01977

5. hydrogen-peroxide:hydrogen-peroxide oxidoreductase, EC 1.11.1.21, 1.11.1.6
   2 H2O2 → 2 H2O + O2  (cytosol)
   Genes: VN23_RS10570 and VN23_RS11175
   KEGG R00009

6. 10-Formyltetrahydrofolate amidohydrolase, EC 3.5.1.10
   H2O + 10-Formyltetrahydrofolate → Formate + H+ + Tetrahydrofolate  (cytosol)
   Genes: VN23_RS04720
   KEGG R00944

7. 2-Phosphoglycolate phosphohydrolase, EC 3.1.3.18
   H2O + 2-Phosphoglycolate → Phosphate + Glycolate  (cytosol)
   Genes: VN23_RS05785
   KEGG R01334